Arginine biosynthesis - Allostella humosa
KEGG pathway shum00220
Organism: Allostella humosa (Prokaryotes > Bacteria > Alphaproteobacteria > Allostella)
Projected from a reference pathway through KEGG orthologs, so not all of it need apply to this organism.
Class: Metabolism > Amino acid metabolism

[Ornithine biosynthesis, glutamate => ornithine (module M00028, complete in this genome)]
1) L-Glutamate => N-Acetyl-L-glutamate. Acetyl-CoA + L-Glutamate <=> CoA + N-Acetyl-L-glutamate (R00259, EC 2.3.1.1). Catalysed by glutamate N-acetyltransferase / amino-acid N-acetyltransferase: argJ (STHU_51160).
2) N-Acetyl-L-glutamate => N-Acetyl-L-glutamate 5-phosphate. ATP + N-Acetyl-L-glutamate <=> ADP + N-Acetyl-L-glutamate 5-phosphate (R02649, EC 2.7.2.8). Catalysed by acetylglutamate kinase: argB (STHU_02260).
3) N-Acetyl-L-glutamate 5-phosphate => N-Acetyl-L-glutamate 5-semialdehyde. N-Acetyl-L-glutamate 5-semialdehyde + Orthophosphate + NADP+ <=> N-Acetyl-L-glutamate 5-phosphate + NADPH + H+ (R03443, EC 1.2.1.38). Catalysed by N-acetyl-gamma-glutamyl-phosphate reductase: argC (STHU_27650).
4) N-Acetyl-L-glutamate 5-semialdehyde => N-Acetylornithine. N-Acetylornithine + 2-Oxoglutarate <=> N-Acetyl-L-glutamate 5-semialdehyde + L-Glutamate (R02283, EC 2.6.1.11). Catalysed by acetylornithine/N-succinyldiaminopimelate aminotransferase: argD (STHU_45260).
5) N-Acetylornithine => L-Ornithine. N-Acetylornithine + H2O <=> Acetate + L-Ornithine (R00669, EC 3.5.1.16). Catalysed by acetylornithine deacetylase: STHU_25340, STHU_25350, STHU_29120, STHU_45220, STHU_33600. Alternatively: N-Acetylornithine + L-Glutamate <=> L-Ornithine + N-Acetyl-L-glutamate (R02282, EC 2.3.1.35). Catalysed by glutamate N-acetyltransferase / amino-acid N-acetyltransferase: argJ.

[Arginine biosynthesis, ornithine => arginine (module M00844, complete in this genome)]
1) Carbamoyl phosphate + L-Ornithine => L-Citrulline. Carbamoyl phosphate + L-Ornithine <=> Orthophosphate + L-Citrulline (R01398, EC 2.1.3.3). Catalysed by ornithine carbamoyltransferase: argF (STHU_45250).
2) L-Citrulline + L-Aspartate => N-(L-Arginino)succinate. ATP + L-Citrulline + L-Aspartate <=> AMP + Diphosphate + N-(L-Arginino)succinate (R01954, EC 6.3.4.5). Catalysed by argininosuccinate synthase: argG (STHU_51380).
3) N-(L-Arginino)succinate => L-Arginine + Fumarate. N-(L-Arginino)succinate <=> Fumarate + L-Arginine (R01086, EC 4.3.2.1). Catalysed by argininosuccinate lyase: argH_2 (STHU_49020), argH_1 (STHU_36580).

[Ornithine-ammonia cycle (module M00978, partly present)]
1) Ammonia => L-Glutamine. ATP + L-Glutamate + Ammonia <=> ADP + Orthophosphate + L-Glutamine (R00253, EC 6.3.1.2). Catalysed by glutamine synthetase: STHU_31940, STHU_26370, STHU_50820, glnT (STHU_53950).
2) L-Glutamine => Carbamoyl phosphate. 2 ATP + L-Glutamine + HCO3- + H2O <=> 2 ADP + Orthophosphate + L-Glutamate + Carbamoyl phosphate (R00575, EC 6.3.5.5). Catalysed by carbamoyl-phosphate synthase large subunit: STHU_41620; carbamoyl-phosphate synthase small subunit: carA (STHU_41610).
3) Carbamoyl phosphate => L-Citrulline. Reaction R01398 (argF), as in step 1 of module M00844.
4) L-Citrulline => N-(L-Arginino)succinate. Reaction R01954 (argG), as in step 2 of module M00844.
5) N-(L-Arginino)succinate => L-Arginine. Reaction R01086 (argH_2, argH_1), as in step 3 of module M00844.
6) L-Arginine => CO2 + Ammonia. Reaction R13308. No gene is listed for this step.

[Further reactions]
* N-Acetyl-L-citrulline => L-Citrulline. N-Acetyl-L-citrulline + H2O <=> Acetate + L-Citrulline (R09107, EC 3.5.1.16). Catalysed by acetylornithine deacetylase: STHU_25340, STHU_25350, STHU_29120, STHU_45220, STHU_33600.
* L-Glutamate <=> Ammonia. L-Glutamate + NAD+ + H2O <=> 2-Oxoglutarate + Ammonia + NADH + H+ (R00243, EC 1.4.1.2). Catalysed by glutamate dehydrogenase: STHU_52540.
* L-Glutamine => Ammonia. L-Glutamine + H2O <=> L-Glutamate + Ammonia (R00256, EC 3.5.1.2, 6.3.5.5). Catalysed by glutaminase: STHU_05490; carbamoyl-phosphate synthase large subunit: STHU_41620; carbamoyl-phosphate synthase small subunit: carA; phosphoribosylformylglycinamidine synthase subunit PurQ / glutaminase: purQ (STHU_17690).
* Urea-1-carboxylate => CO2. Urea-1-carboxylate + H2O <=> 2 CO2 + 2 Ammonia (R00005, EC 3.5.1.54). Catalysed by allophanate hydrolase: STHU_04720.
* Urea => Ammonia + HCO3-. Urea + 2 H2O <=> HCO3- + 2 Ammonia (R13420, EC 3.5.1.5). Catalysed by urease subunit alpha: ureC (STHU_50340); urease subunit gamma/beta: ureAB (STHU_50350).
* 2-Oxoglutarate => L-Glutamate. L-Aspartate + 2-Oxoglutarate <=> Oxaloacetate + L-Glutamate (R00355, EC 2.6.1.1). Catalysed by aspartate aminotransferase: STHU_27490, aatA (STHU_42090).

[Compounds on the reference map, across all species]
CO2; Ammonia; L-Glutamate; 2-Oxoglutarate; L-Aspartate; L-Arginine; L-Glutamine; L-Ornithine; Urea; Fumarate; Carbamoyl phosphate; L-Citrulline; N-Acetylornithine; N-Acetyl-L-glutamate; Urea-1-carboxylate; N-Acetyl-L-glutamate 5-semialdehyde; N-(L-Arginino)succinate; N-Acetyl-L-glutamate 5-phosphate; N-Acetyl-L-citrulline; LysW-L-glutamate; LysW-L-glutamyl 5-phosphate; LysW-L-glutamate 5-semialdehyde; LysW-L-ornithine

[Modules complete in this genome]
* Ornithine biosynthesis, glutamate => ornithine (M00028)
* Arginine biosynthesis, ornithine => arginine (M00844)

[Related pathways]
* Citrate cycle (TCA cycle); Pyrimidine metabolism; Alanine, aspartate and glutamate metabolism; Arginine and proline metabolism; D-Amino acid metabolism; Nitrogen metabolism
